A KEGG organism pathway
Organism: Poecilia mexicana (shortfin molly) (Eukaryotes > Animals > Fishes > other Teleostei)
Projected from a reference pathway through KEGG orthologs, so not all of it need apply to this organism.

Reactions:
* Malonyl-[acp] methyl ester => 3-Ketoglutaryl-[acp] methyl ester. Malonyl-[acp] methyl ester + Malonyl-[acyl-carrier protein] <=> 3-Ketoglutaryl-[acp] methyl ester + CO2 + Acyl-carrier protein (R10115, EC 2.3.1.179). Catalysed by 3-oxoacyl-[acyl-carrier-protein] synthase II: oxsm (106933717).
* Glutaryl-[acp] methyl ester => 3-Ketopimeloyl-[acp] methyl ester. Glutaryl-[acp] methyl ester + Malonyl-[acyl-carrier protein] <=> 3-Ketopimeloyl-[acp] methyl ester + CO2 + Acyl-carrier protein (R10119, EC 2.3.1.179). Catalysed by 3-oxoacyl-[acyl-carrier-protein] synthase II: oxsm.
* Biotin => Biotinyl-5'-AMP. ATP + Biotin <=> Diphosphate + Biotinyl-5'-AMP (R01074, EC 6.3.4.10, 6.3.4.11, 6.3.4.15, 6.3.4.9). Catalysed by biotin---protein ligase: 106906378.
* Biotinyl-5'-AMP => Holo-[carboxylase]. Biotinyl-5'-AMP + Apo-[carboxylase] <=> AMP + Holo-[carboxylase] (R05145, EC 6.3.4.10, 6.3.4.11, 6.3.4.15, 6.3.4.9). Catalysed by biotin---protein ligase: 106906378.
* Biocytin => L-Lysine + Biotin. Biocytin + H2O <=> Biotin + L-Lysine (R01077, EC 3.5.1.12). Catalysed by biotinidase: 106922082, 106922093.

The pathway described above: Biotin metabolism - Poecilia mexicana (shortfin molly)
KEGG pathway pmei00780
Class: Metabolism > Metabolism of cofactors and vitamins
